Thiamine diphosphate biosynthesis in Janthinobacterium agaricidamnosum NBRC 102515 = DSM 9628

Class: Cofactor biosynthesis. Proteins placed by automatic annotation (unreviewed entries).

Sub-pathway: thiamine phosphate from 4-amino-2-methyl-5-diphosphomethylpyrimidine and 4-methyl-5-(2-phosphoethyl)-thiazole
Step 1 of 1: thiamine phosphate synthase (EC 2.5.1.3). Genes: thiE (GJA_4577, W0V8M9)
  2-[(2R,5Z)-2-carboxy-4-methylthiazol-5(2H)-ylidene]ethyl phosphate + 4-amino-2-methyl-5-(diphosphooxymethyl)pyrimidine + 2 H(+) = thiamine phosphate + CO2 + diphosphate [RHEA:47844]
  2-(2-carboxy-4-methylthiazol-5-yl)ethyl phosphate + 4-amino-2-methyl-5-(diphosphooxymethyl)pyrimidine + 2 H(+) = thiamine phosphate + CO2 + diphosphate [RHEA:47848]
  4-methyl-5-(2-phosphooxyethyl)-thiazole + 4-amino-2-methyl-5-(diphosphooxymethyl)pyrimidine + H(+) = thiamine phosphate + diphosphate [RHEA:22328]

Sub-pathway: thiamine diphosphate from thiamine phosphate
Step 1 of 1: thiamine-phosphate kinase (EC 2.7.4.16). Genes: thiL (GJA_556, W0V012)
  thiamine phosphate + ATP = thiamine diphosphate + ADP [RHEA:15913]

Not placed at a step:
Member: phosphomethylpyrimidine synthase (EC 4.1.99.17). Genes: thiC (GJA_4581, W0VCT4)
  5-amino-1-(5-phospho-beta-D-ribosyl)imidazole + S-adenosyl-L-methionine = 4-amino-2-methyl-5-(phosphooxymethyl)pyrimidine + CO + 5'-deoxyadenosine + formate + L-methionine + 3 H(+) [RHEA:24840]
Member: thiazole synthase (EC 2.8.1.10). Genes: thiG (GJA_4579, W0VBC6)
  [ThiS sulfur-carrier protein]-C-terminal-Gly-aminoethanethioate + 2-iminoacetate + 1-deoxy-D-xylulose 5-phosphate = [ThiS sulfur-carrier protein]-C-terminal Gly-Gly + 2-[(2R,5Z)-2-carboxy-4-methylthiazol-5(2H)-ylidene]ethyl phosphate + 2 H2O + H(+) [RHEA:26297]
Other members. Genes: GJA_766 (W0V1E8), GJA_4578 (W0VC19)
